MapMan bin: Amino acid metabolism > biosynthesis > aspartate family > aspartate-derived amino acids > aspartate-semialdehyde dehydrogenase
Species: Prasinoderma coloniale
Database: MapMan bin assignment (PLAZA 5.0)
Identifier: 4.1.2.2.2
Parent bin: Amino acid metabolism > biosynthesis > aspartate family > aspartate-derived amino acids

Genes assigned to this bin (1):
- PRCOL_00000291
